Glycerophospholipid metabolism in Novosphingobium subterraneum

Class: Membrane lipid metabolism. Proteins placed by automatic annotation (unreviewed entries).

Member: glycerol-3-phosphate dehydrogenase [NAD(P)(+)] (EC 1.1.1.94); glycerol-3-phosphate dehydrogenase (NAD(+)) (EC 1.1.1.8). Genes: gpsA (NJ75_03250, A0A0B8ZDT2)
  sn-glycerol 3-phosphate + NAD(+) = dihydroxyacetone phosphate + NADH + H(+) [RHEA:11092]
  sn-glycerol 3-phosphate + NADP(+) = dihydroxyacetone phosphate + NADPH + H(+) [RHEA:11096]
